Pathway: Lipoic acid metabolism - Pseudomonas phytophila
KEGG pathway ppao00785
Organism: Pseudomonas phytophila (Prokaryotes > Bacteria > other Gammaproteobacteria > Pseudomonas)
The steps and any description are KEGG's general ones. This genome's genes are matched to them by orthology.
Class: Metabolism > Metabolism of cofactors and vitamins

[Pyruvate oxidation, pyruvate => acetyl-CoA (module M00307, complete in this genome)]
Step 1: Pyruvate + Thiamin diphosphate => 2-(alpha-Hydroxyethyl)thiamine diphosphate. Pyruvate + Thiamin diphosphate <=> 2-(alpha-Hydroxyethyl)thiamine diphosphate + CO2 (R00014, EC 1.2.4.1). Catalysed by pyruvate dehydrogenase E1 component: aceE (K3169_03355).
Step 2: 2-(alpha-Hydroxyethyl)thiamine diphosphate + Enzyme N6-(lipoyl)lysine <=> [Dihydrolipoyllysine-residue acetyltransferase] S-acetyldihydrolipoyllysine + Thiamin diphosphate (R03270, EC 1.2.4.1). Catalysed by pyruvate dehydrogenase E1 component: aceE.
Step 3: [Dihydrolipoyllysine-residue acetyltransferase] S-acetyldihydrolipoyllysine => Acetyl-CoA + Enzyme N6-(dihydrolipoyl)lysine. Acetyl-CoA + Enzyme N6-(dihydrolipoyl)lysine <=> CoA + [Dihydrolipoyllysine-residue acetyltransferase] S-acetyldihydrolipoyllysine (R02569, EC 2.3.1.12). Catalysed by pyruvate dehydrogenase E2 component (dihydrolipoyllysine-residue acetyltransferase): aceF (K3169_03350).
Alternative to steps 1-3: Pyruvate => Acetyl-CoA. Pyruvate + CoA + NAD+ <=> Acetyl-CoA + CO2 + NADH + H+ (R00209, EC 1.2.1.104). Catalysed by pyruvate dehydrogenase E1 component: aceE; dihydrolipoyl dehydrogenase: lpdA (K3169_18725), lpdA (K3169_28985); pyruvate dehydrogenase E2 component (dihydrolipoyllysine-residue acetyltransferase): aceF.
Step 4: Enzyme N6-(dihydrolipoyl)lysine <=> Enzyme N6-(lipoyl)lysine. Enzyme N6-(dihydrolipoyl)lysine + NAD+ <=> Enzyme N6-(lipoyl)lysine + NADH + H+ (R07618, EC 1.8.1.4). Catalysed by dihydrolipoyl dehydrogenase: lpdA.

[Lipoic acid biosynthesis, plants and bacteria, octanoyl-ACP => dihydrolipoyl-E2/H (module M00881, complete in this genome)]
Step 1: Octanoyl-[acp] => [Lipoyl-carrier protein E2]-N6-octanoyl-L-lysine. Octanoyl-[acp] + Lipoyl-carrier protein E2 <=> [Lipoyl-carrier protein E2]-N6-octanoyl-L-lysine + Acyl-carrier protein (R12427, EC 2.3.1.181). Catalysed by lipoyl(octanoyl) transferase: lipB (K3169_26625).
Step 2: [Lipoyl-carrier protein E2]-N6-octanoyl-L-lysine => Enzyme N6-(dihydrolipoyl)lysine. [Lipoyl-carrier protein E2]-N6-octanoyl-L-lysine + [Fe-S] cluster scaffold protein carrying a [4Fe-4S]2+ cluster + 2 S-Adenosyl-L-methionine + 2 Reduced [2Fe-2S] ferredoxin + 8 H+ <=> Enzyme N6-(dihydrolipoyl)lysine + [Fe-S] cluster scaffold protein + 2 Hydrogen sulfide + 4 Fe2+ + 2 L-Methionine + 2 5'-Deoxyadenosine + 2 Oxidized [2Fe-2S] ferredoxin (R12423, EC 2.8.1.8). Catalysed by lipoyl synthase: lipA (K3169_26620).
Step 3: From the substrate of step 1: Octanoyl-[acp] => [Glycine cleavage system H]-N6-octanoyl-L-lysine. Octanoyl-[acp] + Glycine cleavage system H <=> [Glycine cleavage system H]-N6-octanoyl-L-lysine + Acyl-carrier protein (R12428, EC 2.3.1.181). Catalysed by lipoyl(octanoyl) transferase: lipB.
Step 4: [Glycine cleavage system H]-N6-octanoyl-L-lysine => Dihydrolipoylprotein. [Glycine cleavage system H]-N6-octanoyl-L-lysine + [Fe-S] cluster scaffold protein carrying a [4Fe-4S]2+ cluster + 2 S-Adenosyl-L-methionine + 2 Reduced [2Fe-2S] ferredoxin + 8 H+ <=> Dihydrolipoylprotein + [Fe-S] cluster scaffold protein + 2 Hydrogen sulfide + 4 Fe2+ + 2 L-Methionine + 2 5'-Deoxyadenosine + 2 Oxidized [2Fe-2S] ferredoxin (R12424, EC 2.8.1.8). Catalysed by lipoyl synthase: lipA.

[Glycine cleavage system (module M00621, complete in this genome)]
Step 1: Glycine + Lipoylprotein <=> [Protein]-S8-aminomethyldihydrolipoyllysine + CO2 (R03425, EC 1.4.4.2). Catalysed by glycine cleavage system P protein (glycine dehydrogenase): gcvP (K3169_23485).
Step 2: [Protein]-S8-aminomethyldihydrolipoyllysine + Tetrahydrofolate <=> Dihydrolipoylprotein + 5,10-Methylenetetrahydrofolate + Ammonia (R04125, EC 2.1.2.10). Catalysed by glycine cleavage system T protein (aminomethyltransferase): gcvT (K3169_23490), gcvT (K3169_28340).
Step 3: Dihydrolipoylprotein <=> Lipoylprotein. Dihydrolipoylprotein + NAD+ <=> Lipoylprotein + NADH + H+ (R03815, EC 1.8.1.4). Catalysed by dihydrolipoyl dehydrogenase: lpdA.
Step 4: From the substrate of step 2: Glycine + Tetrahydrofolate => Ammonia + 5,10-Methylenetetrahydrofolate. Glycine + Tetrahydrofolate + NAD+ <=> 5,10-Methylenetetrahydrofolate + Ammonia + CO2 + NADH + H+ (R01221, EC 1.4.1.27). Catalysed by glycine cleavage system P protein (glycine dehydrogenase): gcvP; dihydrolipoyl dehydrogenase: lpdA; glycine cleavage system T protein (aminomethyltransferase): gcvT; glycine cleavage system H protein: gcvH (K3169_23480), gcvH (K3169_28345).

[Further reactions]
2-Oxoglutarate + Thiamin diphosphate => 3-Carboxy-1-hydroxypropyl-ThPP. 2-Oxoglutarate + Thiamin diphosphate <=> 3-Carboxy-1-hydroxypropyl-ThPP + CO2 (R00621, EC 1.2.4.2). Catalysed by 2-oxoglutarate dehydrogenase E1 component: K3169_18735.
3-Carboxy-1-hydroxypropyl-ThPP + Enzyme N6-(lipoyl)lysine <=> [Dihydrolipoyllysine-residue succinyltransferase] S-succinyldihydrolipoyllysine + Thiamin diphosphate (R03316, EC 1.2.4.2). Catalysed by 2-oxoglutarate dehydrogenase E1 component: K3169_18735.
[Dihydrolipoyllysine-residue succinyltransferase] S-glutaryldihydrolipoyllysine => Enzyme N6-(dihydrolipoyl)lysine + Glutaryl-CoA. Glutaryl-CoA + Enzyme N6-(dihydrolipoyl)lysine <=> CoA + [Dihydrolipoyllysine-residue succinyltransferase] S-glutaryldihydrolipoyllysine (R02571, EC 2.3.1.61). Catalysed by 2-oxoglutarate dehydrogenase E2 component (dihydrolipoamide succinyltransferase): odhB (K3169_18730).
[Dihydrolipoyllysine-residue succinyltransferase] S-succinyldihydrolipoyllysine => Succinyl-CoA + Enzyme N6-(dihydrolipoyl)lysine. Succinyl-CoA + Enzyme N6-(dihydrolipoyl)lysine <=> CoA + [Dihydrolipoyllysine-residue succinyltransferase] S-succinyldihydrolipoyllysine (R02570, EC 2.3.1.61). Catalysed by 2-oxoglutarate dehydrogenase E2 component (dihydrolipoamide succinyltransferase): odhB.

[Modules complete in this genome]
Glycine cleavage system (M00621)
Pyruvate oxidation, pyruvate => acetyl-CoA (M00307)
Lipoic acid biosynthesis, plants and bacteria, octanoyl-ACP => dihydrolipoyl-E2/H (M00881)
